Organism: Falsigemmobacter faecalis. Proteins placed by automatic annotation (unreviewed entries).

Member: 3-hydroxyacyl-CoA dehydrogenase (EC 1.1.1.35). Genes: EG244_14790 (A0A3P3DDH2), EG244_13670 (A0A3P3DFF5), EG244_08435 (A0A3P3DMV7), EG244_05410 (A0A3P3DQW0)
  a (3S)-3-hydroxyacyl-CoA + NAD(+) = a 3-oxoacyl-CoA + NADH + H(+) [RHEA:22432]
Other members. Genes: EG244_14005 (A0A3P3DG19), EG244_07490 (A0A3P3DQD9)

Pathway: fatty acid beta-oxidation (lipid metabolism) in Falsigemmobacter faecalis.
